Polypeptide chain elongation in Kushneria sinocarnis

Class: Protein biosynthesis. Proteins placed by automatic annotation (unreviewed entries).

Other members. Genes: efp (C7446_2879, A0A420WTV3)
